Siroheme biosynthesis in Thermosipho melanesiensis BI429

Class: Porphyrin-containing compound metabolism. Proteins placed by automatic annotation (unreviewed entries).

Sub-pathway: sirohydrochlorin from precorrin-2
Step 1 of 1: precorrin-2 dehydrogenase (EC 1.3.1.76). Genes: Tmel_0710 (A6LKX3)
  precorrin-2 + NAD(+) = sirohydrochlorin + NADH + 2 H(+) [RHEA:15613]
